Organism: Aspergillus thermomutatus. Proteins placed by automatic annotation (unreviewed entries).

Sub-pathway: L-alpha-aminoadipate from 2-oxoglutarate
Step 1 of 5: homocitrate synthase (EC 2.3.3.14). Genes: LYS1 (CDV56_104461, A0A397GGK5)
  acetyl-CoA + 2-oxoglutarate + H2O = (2R)-homocitrate + CoA + H(+) [RHEA:12929]
Step 3 of 5: homoaconitate hydratase (EC 4.2.1.36). Genes: LYS4 (CDV56_108744, A0A397HLQ7)
  (2R,3S)-homoisocitrate = cis-homoaconitate + H2O [RHEA:15485]

Sub-pathway: L-lysine from L-alpha-aminoadipate (fungal route)
Step 1 of 3: L-aminoadipate-semialdehyde dehydrogenase (EC 1.2.1.31); L-2-aminoadipate reductase (EC 1.2.1.95). Genes: LYS2 (CDV56_104955, A0A397HFE0)
  (S)-2-amino-6-oxohexanoate + NAD(+) + H2O = L-2-aminoadipate + NADH + 2 H(+) [RHEA:12308]
  (S)-2-amino-6-oxohexanoate + NADP(+) + H2O = L-2-aminoadipate + NADPH + 2 H(+) [RHEA:12304]
  (S)-2-amino-6-oxohexanoate + AMP + diphosphate + NADP(+) = L-2-aminoadipate + NADPH + ATP + H(+) [RHEA:46936]
Step 3 of 3: saccharopine dehydrogenase (NAD(+), L-lysine-forming) (EC 1.5.1.7). Genes: CDV56_107229 (A0A397HVQ1)
  L-saccharopine + NAD(+) + H2O = L-lysine + 2-oxoglutarate + NADH + H(+) [RHEA:12440]

Pathway: L-lysine biosynthesis via AAA pathway (amino-acid biosynthesis) in Aspergillus thermomutatus.
